# Taurine and hypotaurine metabolism - Kwoniella botswanensis
KEGG pathway kbo00430
Organism: Kwoniella botswanensis (Eukaryotes > Fungi > Basidiomycetes > Tremellomycetes)
The steps and any description are KEGG's general ones. This genome's genes are matched to them by orthology.
Only part of this genome's gene assignments is listed here.
Class: Metabolism > Metabolism of other amino acids

## Reactions
  L-Glutamate => 2-Oxoglutarate. L-Glutamate + NAD+ + H2O <=> 2-Oxoglutarate + Ammonia + NADH + H+ (R00243, EC 1.4.1.2). Catalysed by glutamate dehydrogenase: L199_007313 (90018297).
